Organism: Triplophysa tibetana. Proteins placed by automatic annotation (unreviewed entries).

Member: dihydropyrimidine dehydrogenase (NADP(+)) (EC 1.3.1.2). Genes: E1301_Tti007593 (A0A5A9PDL9)
  5,6-dihydrouracil + NADP(+) = uracil + NADPH + H(+) [RHEA:18093]
  5,6-dihydrothymine + NADP(+) = thymine + NADPH + H(+) [RHEA:58284]

Pathway: beta-alanine biosynthesis (amino-acid biosynthesis) in Triplophysa tibetana.
